L-isoleucine biosynthesis in Lawsonibacter hominis

Class: Amino-acid biosynthesis. Proteins placed by automatic annotation (unreviewed entries).

Sub-pathway: L-isoleucine from 2-oxobutanoate
Step 1 of 4: acetolactate synthase (EC 2.2.1.6). Genes: ilvB (H8S57_09040, A0A8J6JEQ0), ilvN (H8S57_09045, A0A8J6JFJ8)
  2 pyruvate + H(+) = (2S)-2-acetolactate + CO2 [RHEA:25249]
Step 2 of 4: ketol-acid reductoisomerase (NADP(+)) (EC 1.1.1.86); ketol-acid reductoisomerase [NAD(P)(+)] (EC 1.1.1.383). Genes: ilvC (H8S57_09050, A0A8J6J6V0)
  (2R)-2,3-dihydroxy-3-methylbutanoate + NADP(+) = (2S)-2-acetolactate + NADPH + H(+) [RHEA:22068]
  (2R,3R)-2,3-dihydroxy-3-methylpentanoate + NADP(+) = (S)-2-ethyl-2-hydroxy-3-oxobutanoate + NADPH + H(+) [RHEA:13493]
Step 3 of 4: dihydroxy-acid dehydratase (EC 4.2.1.9). Genes: ilvD (H8S57_09070, A0A8J6JGK2)
  (2R,3R)-2,3-dihydroxy-3-methylpentanoate = (S)-3-methyl-2-oxopentanoate + H2O [RHEA:27694]
  (2R)-2,3-dihydroxy-3-methylbutanoate = 3-methyl-2-oxobutanoate + H2O [RHEA:24809]
Step 4 of 4: branched-chain-amino-acid transaminase (EC 2.6.1.42). Genes: H8S57_03260 (A0A8J6J2R6)
  L-valine + 2-oxoglutarate = 3-methyl-2-oxobutanoate + L-glutamate [RHEA:24813]
  L-isoleucine + 2-oxoglutarate = (S)-3-methyl-2-oxopentanoate + L-glutamate [RHEA:24801]
  L-leucine + 2-oxoglutarate = 4-methyl-2-oxopentanoate + L-glutamate [RHEA:18321]
